superpathway of heparan sulfate biosynthesis

Organism: Homo sapiens
Source: HumanCyc (gene list; steps from MetaCyc)
The source copy stores no step order; order and directions below are inferred from shared metabolites.

Identifier: PWY-6564
Pathway class: Glycosaminoglycan Biosynthesis
Sub-pathways: glycosaminoglycan-protein linkage region biosynthesis; heparan sulfate biosynthesis
Expected taxonomic range: Metazoa

Reaction steps:
1. UDP-α-D-xylose + a [protein]-L-serine => a 3-O-(β-D-xylosyl)-L-seryl-[protein] + UDP + H+ (EC 2.4.2.26; 2.4.2.26-RXN)
   enzyme: protein xylosyltransferase, encoded by XYLT1; inhibited by heparin (noncompetitive); located in endoplasmic reticulum membrane
   enzyme: protein xylosyltransferase, encoded by XYLT2
2. UDP-α-D-galactose + a 3-O-(β-D-xylosyl)-L-seryl-[protein] => a 3-O-[β-D-galactosyl-(1→4)-β-D-xylosyl]-L-seryl-[protein] + H+ + UDP (EC 2.4.1.133; 2.4.1.133-RXN)
   enzyme: UDP-galactose:β-xylose β-1,4-galactosyltransferase, encoded by B4GALT7; cofactors: Mn2+; located in Golgi membrane
3. UDP-α-D-galactose + a 3-O-[β-D-galactosyl-(1→4)-β-D-xylosyl]-L-seryl-[protein] <=> a 3-O-[β-D-galactosyl-(1→3)-β-D-galactosyl-(1→4)-β-D-xylosyl]-L-seryl-[protein] + UDP + H+ (EC 2.4.1.134; 2.4.1.134-RXN)
   enzyme: galactosylxylosylprotein 3-β-galactosyltransferase, encoded by B3GALT6; cofactors: Mn2+; located in Golgi membrane
4. UDP-α-D-glucuronate + a 3-O-[β-D-galactosyl-(1→3)-β-D-galactosyl-(1→4)-β-D-xylosyl]-L-seryl-[protein] <=> UDP + a 3-O-[β-D-GlcA-(1→3)-β-D-Gal-(1→3)-β-D-Gal-(1→4)-β-D-Xyl]-L-seryl-[protein] (EC 2.4.1.135; 2.4.1.135-RXN)
   enzyme: galactosylgalactosylxylosylprotein 3-β-glucuronosyltransferase, encoded by B3GAT1, B3GAT2, B3GAT3
5. a 3-O-[β-D-GlcA-(1→3)-β-D-Gal-(1→3)-β-D-Gal-(1→4)-β-D-Xyl]-L-seryl-[protein] + UDP-N-acetyl-α-D-glucosamine <=> a 3-O-[α-D-GlcNAc-(1→4)-β-D-GlcA-(1→3)-β-D-Gal-(1→3)-β-D-Gal-(1→4)-β-D-Xyl]-[core protein] + H+ + UDP (EC 2.4.1.223; 2.4.1.223-RXN)
   enzyme: glucuronyl-galactosyl-proteoglycan 4-alpha-N-acetylglucosaminyltransferase, encoded by EXTL3
   enzyme: glucuronyl-galactosyl-proteoglycan 4-α-N-acetylglucosaminyltransferase, encoded by EXTL2
6. UDP-α-D-glucuronate + a 3-O-[α-D-GlcNAc-(1→4)-β-D-GlcA-(1→3)-β-D-Gal-(1→3)-β-D-Gal-(1→4)-β-D-Xyl]-[core protein] => a 3-O-[β-D-GlcA-(1→3)-α-D-GlcNAc-(1→4)-β-D-GlcA-(1→3)-β-D-Gal-(1→3)-β-D-Gal-(1→4)-β-D-Xyl]-[core protein] + UDP + H+ (EC 2.4.1.225; 2.4.1.225-RXN)
   enzyme: N-acetylglucosaminyl-proteoglycan 4-β-glucuronosyltransferase, encoded by EXT2 + EXT1
7. UDP-N-acetyl-α-D-glucosamine + a 3-O-[β-D-GlcA-(1→3)-α-D-GlcNAc-(1→4)-β-D-GlcA-(1→3)-β-D-Gal-(1→3)-β-D-Gal-(1→4)-β-D-Xyl]-[core protein] <=> a 3-O-[α-D-GlcNAc-(1→4)-β-D-GlcA-(1→3)-α-D-GlcNAc-(1→4)-β-D-GlcA-(1→3)-β-D-Gal-(1→3)-β-D-Gal-(1→4)-β-D-Xyl]-[core protein] + UDP + H+ (EC 2.4.1.224; 2.4.1.224-RXN)
   enzyme: glucuronosyl-N-acetylglucosaminyl-proteoglycan 4-α-N-acetylglucosaminyltransferase, encoded by EXT2 + EXT1
   enzyme: N-acetylglucosaminyl-proteoglycan 4-β-glucuronosyltransferase, encoded by EXTL1
8. heparosan-[core protein] => a [heparosan]-containing α-L-iduronate (EC 5.1.3.17; 5.1.3.17-RXN)
   enzyme: heparosan-N-sulfate-glucuronate 5-epimerase, encoded by GLCE; located in Golgi membrane
9. a [heparosan]-containing α-L-iduronate + H2O => a [heparan sulfate]-α-D-glucosamine + acetate + H+ (EC 3.1.1.-; RXN-11557)
   enzyme: heparan sulfate N-deacetylase, encoded by NDST4, NDST3, NDST2
   enzyme: heparan sulfate N-deacetylase, encoded by NDST1; located in Golgi membrane
10. a [heparan sulfate]-α-D-glucosamine + 3'-phosphoadenylyl-sulfate <=> a [heparan sulfate]-α-D-N-sulfoglucosamine + adenosine 3',5'-bisphosphate (EC 2.8.2.8; HEPARITIN-SULFOTRANSFERASE-RXN)
   enzyme: heparan sulfate N-sulfotransferase, encoded by NDST1; located in Golgi membrane
   enzyme: heparan sulfate N-sulfotransferase, encoded by NDST4, NDST3, NDST2
11. a [heparan sulfate]-α-D-N-sulfoglucosamine + 3'-phosphoadenylyl-sulfate => a [heparan sulfate]-α-D-N-sulfoglucosamine 6-O-sulfate + adenosine 3',5'-bisphosphate + H+ (EC 2.8.2.-; RXN-11562)
   enzyme: [heparan-sulfate]-6-O-sulfotransferase, encoded by HS6ST1; activated by Protamines; inhibited by L-dithiothreitol; located in Golgi membrane
   enzyme: [heparan-sulfate]-6-O-sulfotransferase, encoded by HS6ST3, HS6ST2; located in Golgi membrane
12. a [heparan sulfate]-α-D-N-sulfoglucosamine 6-O-sulfate + 3'-phosphoadenylyl-sulfate => a [heparan sulfate]-α-D-N-sulfoglucosamine 3,6-O-bissulfate + adenosine 3',5'-bisphosphate + H+ (EC 2.8.2.-; RXN-11563)
   enzyme: [heparan sulfate]-α-D-N-sulfoglucosamine-6-O-sulfate 3-O-sulfotransferase, encoded by HS3ST1; located in Golgi lumen
13. a [heparan sulfate]-α-D-N-sulfoglucosamine + 3'-phosphoadenylyl-sulfate => a [heparan sulfate]-α-D-N-sulfoglucosamine 3-O-sulfate + adenosine 3',5'-bisphosphate + H+ (EC 2.8.2.29; 2.8.2.29-RXN)
   enzyme: [heparan sulfate]-glucosamine 3-O-sulfotransferase, encoded by HS3ST2; located in Golgi membrane
   follows step 10
14. a [heparan sulfate]-α-D-N-sulfoglucosamine + 3'-phosphoadenylyl-sulfate <=> a [heparan sulfate]-α-D-N-sulfoglucosamine 3-O-sulfate + adenosine 3',5'-bisphosphate + H+ (EC 2.8.2.23; 2.8.2.23-RXN)
   enzyme: [heparan sulfate]-α-D-N-sulfoglucosamine 3-O-sulfotransferase, encoded by HS3ST1; located in Golgi lumen
   follows step 10
15. a [heparosan]-containing α-L-iduronate + 3'-phosphoadenylyl-sulfate => a [heparan-sulfate]-containing 2-O-sulfo-α-L-iduronate + adenosine 3',5'-bisphosphate + H+ (EC 2.8.2.-; RXN-11558)
   enzyme: [heparan sulfate]-α-L-iduronate-2-O-sulfotransferase, encoded by HS2ST1
   enzyme: [heparan sulfate]-uronosyl-2-O-sulfotransferase, encoded by HS2ST1; located in Golgi membrane
   follows step 8
16. a [heparan-sulfate]-containing 2-O-sulfo-α-L-iduronate + 3'-phosphoadenylyl-sulfate => a [heparan sulfate] containing α-D-glucosamine 3-sulfate + adenosine 3',5'-bisphosphate + H+ (EC 2.8.2.30; 2.8.2.30-RXN)
   enzyme: [heparan sulfate]-glucosamine 3-O-sulfotransferase, encoded by HS3ST3B1, HS3ST3A1; located in Golgi membrane

Genes (29): XYLT1, XYLT2, B4GALT7, B3GALT6, B3GAT1, B3GAT2, B3GAT3, EXTL3, EXTL2, EXT2, EXT1, EXTL1, GLCE, NDST4, NDST3, NDST2, NDST1, HS6ST1, HS6ST3, HS6ST2, HS3ST1, HS3ST2, HS2ST1, HS3ST3B1, HS3ST3A1, A4GNT, HS3ST4, HS3ST5, HS3ST6
